Tricarboxylic acid cycle in Ewingella americana

Class: Carbohydrate metabolism. Proteins placed by automatic annotation (unreviewed entries).

Sub-pathway: succinate from succinyl-CoA (ligase route)
Step 1 of 1: succinate--CoA ligase (ADP-forming) (EC 6.2.1.5); succinate--CoA ligase (GDP-forming) (EC 6.2.1.4). Genes: sucC (EAH77_03700, A0A502GPY1), sucD (EAH77_03695, A0A502GSM4)
  succinate + ATP + CoA = succinyl-CoA + ADP + phosphate [RHEA:17661]
  GTP + succinate + CoA = succinyl-CoA + GDP + phosphate [RHEA:22120]

Sub-pathway: fumarate from succinate (eukaryal route)
Step 1 of 1: succinate dehydrogenase (EC 1.3.5.1). Genes: EAH77_03720 (A0A502GRA9)
  a quinone + succinate = fumarate + a quinol [RHEA:40523]

Sub-pathway: (S)-malate from fumarate
Step 1 of 1: fumarate hydratase (EC 4.2.1.2). Genes: fumC (EAH77_16460, A0A502GCJ9)
  (S)-malate = fumarate + H2O [RHEA:12460]

Sub-pathway: oxaloacetate from (S)-malate (quinone route)
Step 1 of 1: malate dehydrogenase (quinone) (EC 1.1.5.4). Genes: mqo (EAH77_21500, A0A502G898)
  (S)-malate + a quinone = a quinol + oxaloacetate [RHEA:46012]

Sub-pathway: isocitrate from oxaloacetate
Step 1 of 2: citrate synthase (unknown stereospecificity) (EC 2.3.3.16); citrate (Si)-synthase (EC 2.3.3.1). Genes: EAH77_03735 (A0A502GRP1)
  oxaloacetate + acetyl-CoA + H2O = citrate + CoA + H(+) [RHEA:16845]
Step 2 of 2: aconitate hydratase (EC 4.2.1.3). Genes: acnA (EAH77_08275, A0A502GKV8)
  citrate = D-threo-isocitrate [RHEA:10336]
Step 2 of 2: aconitate hydratase (EC 4.2.1.3); 2-methylisocitrate dehydratase (EC 4.2.1.99). Genes: acnB (EAH77_11820, A0A502GIW0)
  citrate = D-threo-isocitrate [RHEA:10336]
  (2S,3R)-3-hydroxybutane-1,2,3-tricarboxylate = 2-methyl-cis-aconitate + H2O [RHEA:17941]

Not placed at a step:
Other members. Genes: EAH77_03725 (A0A502GP91)
